Anaplerotic Reactions in Vibrio tasmaniensis LGP32
Subsystem of EMBL GEMs Vibrio tasmaniensis LGP32, a genome-scale metabolic model of Vibrio tasmaniensis LGP32. It holds 7 reactions and 10 genes.
The model file names no subsystems; reactions are grouped by the subsystem or pathway that their identifiers have in BiGG, VMH, KEGG or MetaCyc, so a group may be only a fragment of its pathway.

1. Isocitrate lyase, EC 4.1.3.1
   Isocitrate -> Glyoxylate + Succinate  (cytosol)
   Genes: WP_012600243.1

2. Malate synthase, EC 2.3.3.9
   Acetyl-CoA + Glyoxylate + H2O -> CoA + H+ + L-Malate  (cytosol)
   Genes: OCV30_RS18315 or WP_012600245.1

3. Malic enzyme (NAD), EC 1.1.1.39
   L-Malate + NAD+ -> CO2 + NADH + Pyruvate  (cytosol)
   Genes: WP_009848885.1 or OCV30_RS06330

4. Inorganic diphosphatase, EC 3.6.1.1
   H2O + Diphosphate -> H+ + 2 Phosphate  (cytosol)
   Genes: OCV30_RS09975 or WP_012603297.1 or WP_041472913.1

5. Inorganic triphosphatase, EC 3.6.1.25
   H2O + Inorganic triphosphate -> H+ + Phosphate + Diphosphate  (cytosol)
   Genes: WP_012603297.1 or WP_041472913.1

6. Phosphoenolpyruvate carboxylase, EC 4.1.1.31
   CO2 + H2O + Phosphoenolpyruvate -> H+ + Oxaloacetate + Phosphate  (cytosol)
   Genes: WP_012604959.1

7. Phosphoenolpyruvate carboxykinase, EC 4.1.1.49
   ATP + Oxaloacetate -> ADP + CO2 + Phosphoenolpyruvate  (cytosol)
   Genes: WP_009848030.1

Genes: WP_012600243.1, OCV30_RS18315, WP_012600245.1, WP_009848885.1, OCV30_RS06330, OCV30_RS09975, WP_012603297.1, WP_041472913.1, WP_012604959.1, WP_009848030.1